(S)-3-hydroxy-3-methylglutaryl-CoA degradation in Rhodospirillum rubrum ATCC 11170

Class: Metabolic intermediate metabolism. Proteins placed by automatic annotation (unreviewed entries).

Sub-pathway: acetoacetate from (S)-3-hydroxy-3-methylglutaryl-CoA
Step 1 of 1: hydroxymethylglutaryl-CoA lyase (EC 4.1.3.4). Genes: Rru_A1940 (Q2RT05)
  (3S)-3-hydroxy-3-methylglutaryl-CoA = acetoacetate + acetyl-CoA [RHEA:24404]
